Ligand: NLGN1
Organism: Sus scrofa

Receptors in cell-cell communication lists:
1. NRXN1: listed by ConnectomeDB2025; inferred from the human pair; PMID 14522992, 16242404, 8576240
2. NRXN3: listed by ConnectomeDB2025; inferred from the human pair; PMID 8576240